Carbohydrate-active enzymes of one genome, by CAZy family (JGI protein ids).
Glycoside Hydrolases (GH) in 243 proteins; GlycosylTransferases (GT) in 90 proteins; Polysaccharide Lyases (PL) in 10 proteins; Carbohydrate Esterases (CE) in 26 proteins; Auxiliary Activitys (AA) in 88 proteins; Carbohydrate-Binding Modules (CBM) in 40 proteins

GH1 (1): 302172
GH2 (9): 456118; 420765; 436854; 197223; 460551; 271933; 442060; 426730; 404262
GH3 (17): 67161; 455377; 198488; 436673; 442910; 421724; 47931; 449247; 254123; 95629; 436889; 212088; 142325; 437200; 431306; 460206; 44249
GH5 (14): 336413; 264740; 440303; 294010; 210542; 449762; 219961; 401654; 37409; 445696; 165789; 409063; 438042; 419494
GH6 (2): 455171; 442268
GH7 (5): 448614; 428970; 454785; 420410; 396988
GH10 (2): 436413; 267417
GH10+GT90 (1): 448511
GH11 (3): 456195; 219091; 241071
GH13 (3): 216; 290516; 429612
GH13+GH133 (1): 444202
GH15 (1): 272292
GH15+CBM20 (1): 437810
GH16 (16): 235841; 274673; 407815; 304022; 438315; 21378; 344667; 442241; 417307; 331943; 182549; 413394; 439255; 451373; 421576; 269917
GH16+CBM1 (1): 454405
GH17 (7): 432130; 246111; 13299; 446254; 401425; 452647; 424088
GH18 (13): 421507; 445730; 442135; 444369; 15487; 438783; 439901; 419260; 442610; 442097; 437930; 73452; 434347
GH18+CBM18 (1): 80116
GH18+CBM18+GH18 (1): 417140
GH20 (2): 439517; 418017
GH25 (1): 456335
GH27 (2): 422242; 416523
GH27+CBMnc (1): 257551
GH28 (3): 239809; 417309; 160446
GH29 (2): 456348; 442276
GH30 (3): 413732; 440017; 434246
GH31 (5): 55380; 436305; 408950; 458616; 72905
GH32 (1): 211960
GH35 (4): 458703; 292697; 84778; 433606
GH36 (2): 431371; 453899
GH37 (2): 451625; 425222
GH38 (1): 401530
GH43 (14): 432307; 234291; 438587; 460411; 83238; 453109; 80217; 446881; 442724; 443431; 380558; 412087; 440904; 347808
GH43+CBM35 (2): 210614; 406919
GH43+CBM66 (1): 18707
GH43+CBM91 (2): 431162; 451786
GH43+CBMnc (2): 420332; 455041
GH45 (1): 428983
GH47 (8): 415067; 456002; 451992; 438533; 439747; 333909; 461186; 438426
GH51 (2): 75697; 154673
GH53 (1): 13327
GH55 (5): 408439; 406794; 90098; 180954; 418817
GH62 (1): 439071
GH63 (1): 238114
GH64 (3): 200968; 406817; 430972
GH67 (1): 446474
GH71 (2): 259492; 81212
GH72 (4): 46586; 404654; 445132; 149716
GH72+CBM43 (2): 457463; 420395
GH74 (1): 92507
GH75 (2): 89773; 445576
GH76 (11): 440838; 439706; 426733; 244010; 430231; 441050; 235794; 118876; 112938; 213297; 412932
GH78 (2): 444677; 449729
GH79 (4): 449665; 77858; 431926; 457459
GH81 (1): 337408
GH88 (1): 439819
GH92 (6): 430839; 390355; 209623; 432122; 441679; 427468
GH93 (4): 457784; 403234; 442914; 174535
GH94 (1): 332809
GH105 (3): 419307; 255005; 449358
GH115 (1): 430272
GH125 (3): 430810; 5069; 409884
GH127 (1): 457690
GH128 (3): 403029; 398970; 449863
GH131 (1): 460005
GH132 (2): 451045; 265125
GH142 (1): 3312
GH152 (1): 243000
GH154 (1): 447191
GH195 (1): 460586
GHnc (5): 450186; 435076; 100560; 6867; 62721
GT1 (6): 209590; 166736; 434085; 79884; 177182; 427504
GT2 (13): 423605; 442046; 5881; 282137; 428231; 415527; 366192; 126352; 402911; 437070; 112117; 423375; 82384
GT3 (1): 410661
GT4 (5): 406537; 1504; 445041; 405713; 445645
GT8 (4): 167101; 444173; 459257; 426301
GT15 (6): 434459; 442534; 412900; 415397; 435618; 444134
GT20 (3): 400649; 457857; 210283
GT21 (1): 402986
GT22 (4): 434266; 418517; 414573; 424731
GT24 (1): 198313
GT31 (2): 289163; 142971
GT32 (2): 261298; 432905
GT33 (1): 441270
GT34 (2): 21332; 136609
GT35 (1): 448097
GT39 (3): 401632; 434939; 419831
GT41 (1): 447800
GT48 (1): 205977
GT50 (1): 442202
GT57 (2): 8459; 438290
GT58 (1): 382275
GT59 (1): 378711
GT62 (3): 62455; 401259; 6613
GT66 (1): 385386
GT69 (2): 10673; 343586
GT76 (1): 421820
GT90 (4): 417304; 419376; 102311; 424446
GT139 (1): 435616
GTnc (15): 254738; 435899; 457491; 103927; 441841; 404257; 438266; 448005; 441579; 38004; 432890; 423065; 433265; 408386; 362543
PL1 (2): 423403; 406130
PL4 (4): 413805; 422185; 443546; 421369
PL20 (2): 448611; 418403
PL26 (1): 429270
PL42 (1): 430360
CE1 (4): 336267; 437379; 362437; 407433
CE3 (2): 279449; 139861
CE4 (3): 13617; 443194; 409848
CE5 (6): 336693; 448891; 104944; 434204; 438737; 409778
CE8 (1): 421367
CE9 (1): 95540
CE12 (2): 443741; 123899
CE15 (3): 70310; 455539; 458122
CE16 (1): 420616
CEnc (1): 432736
AA1 (7): 440765; 404587; 255510; 423133; 453408; 425830; 207872
AA2 (2): 93417; 401098
AA3 (23): 455970; 446235; 203168; 437347; 412595; 458038; 213228; 439751; 441215; 288956; 415962; 459337; 456887; 252740; 460836; 103792; 450705; 458345; 460137; 411607; 451121; 147562; 408257
AA4 (3): 207802; 250985; 455626
AA5 (1): 415471
AA6 (1): 71932
AA7 (2): 443428; 433902
AA8 (3): 121427; 406818; 259290
AA8+AA3 (1): 62179
AA8+AA3+CBM1 (1): 450713
AA9 (28): 380878; 106854; 434075; 438511; 414856; 450746; 429069; 445527; 421912; 423716; 449808; 455793; 421434; 458923; 417784; 452263; 59913; 456200; 432964; 168887; 444678; 456078; 441143; 458016; 455511; 13296; 422063; 62150
AA9+CBM1 (4): 41450; 407059; 168881; 40239
AA11 (4): 143486; 249122; 459675; 460283
AA12 (3): 439320; 454275; 127525
AA13+CBM20 (1): 411971
AA14 (1): 426599
AA16 (1): 319814
CBM1+GH5 (1): 97216
CBM1+GH6 (1): 443404
CBM18 (1): 439309
CBM18+CBM18+CBM18+CE4 (1): 360297
CBM18+CBM18+GH18 (1): 437264
CBM18+CE4+CBM18 (1): 308602
CBM18+GH16 (1): 439860
CBM21 (1): 220949
CBM48 (2): 443543; 458822
CBM48+GH13 (1): 456667
CBM50 (3): 332125; 441124; 212217
CBM50+CBM50 (3): 437262; 425895; 244443
CBM50+GH18 (1): 438422
CBM52 (1): 196533
CBMnc (1): 414080

Name of this entry: Daldinia grandis CBS 114736 v1.0 (Dalgra1).